Srrt
Organism: Rattus norvegicus (translated from human by orthology)
Identifier: A0A8I6AM26

Regulation collected from pathway and interaction resources:
1. Signalling regulators without a cited paper, each acts on Srrt: Src [PhosphoSite, iPTMnet]
2. A0A0G2JSI8 regulates transcription of Srrt [HTRIdb; PMID 20610535]
3. Binding partners, no direction known: A0A8I6AGH2 [HPRD, SPIKE; PMID 16169070]; A6HGH8 [ELM, HINT; PMID 29703953, 26382858, 32960270]; Chd3 [HPRD, SPIKE; PMID 16169070]; F1LN30 [HINT, SPIKE; PMID 32786267, 16169070]; Immt [HPRD, SPIKE; PMID 16169070]; Sumo2 [HINT, SPIKE; PMID 32786267, 16169070]; Vim [HPRD, SPIKE; PMID 16169070]; Zc3h18 [ELM, HINT; PMID 28297668, 36002457, 37329882, 29298432, 33961781]